# Vesicle trafficking > post-Golgi trafficking > target membrane fusion > membrane fusion complexes > Qa-type SNARE components

Organism: Ceratophyllum demersum
Source: MapMan bin assignment (PLAZA 5.0)

Vesicle trafficking > post-Golgi trafficking > target membrane fusion > membrane fusion complexes > Qa-type SNARE components > SYP1-group component (8):
CDE04G1583, CDE04G3452, CDE05G2412, CDE07G0616, CDE10G0198, CDE11G0479, CDE12G0469, CDE12G0886

Vesicle trafficking > post-Golgi trafficking > target membrane fusion > membrane fusion complexes > Qa-type SNARE components > SYP2-group component (5):
- CDE01G0104
- CDE04G3288
- CDE05G0423
- CDE05G0699
- CDE12G0714

Vesicle trafficking > post-Golgi trafficking > target membrane fusion > membrane fusion complexes > Qa-type SNARE components > SYP3-group component (2):
- CDE06G2071
- CDE07G1083

Vesicle trafficking > post-Golgi trafficking > target membrane fusion > membrane fusion complexes > Qa-type SNARE components > SYP4-group component (3):
CDE05G0734, CDE05G1110, CDE11G0912

Vesicle trafficking > post-Golgi trafficking > target membrane fusion > membrane fusion complexes > Qa-type SNARE components > SYP8-group component (1):
- CDE09G0086

Identifier: 22.3.5.1.1
Parent bin: Vesicle trafficking > post-Golgi trafficking > target membrane fusion > membrane fusion complexes
Child terms with annotated genes: Vesicle trafficking > post-Golgi trafficking > target membrane fusion > membrane fusion complexes > Qa-type SNARE components > SYP1-group component (8); Vesicle trafficking > post-Golgi trafficking > target membrane fusion > membrane fusion complexes > Qa-type SNARE components > SYP2-group component (5); Vesicle trafficking > post-Golgi trafficking > target membrane fusion > membrane fusion complexes > Qa-type SNARE components > SYP3-group component (2); Vesicle trafficking > post-Golgi trafficking > target membrane fusion > membrane fusion complexes > Qa-type SNARE components > SYP4-group component (3); Vesicle trafficking > post-Golgi trafficking > target membrane fusion > membrane fusion complexes > Qa-type SNARE components > SYP8-group component (1)
